Hydrogen sulfide biosynthesis in Penicillium solitum

Class: Sulfur metabolism. Proteins placed by automatic annotation (unreviewed entries).

Sub-pathway: sulfite from sulfate
Step 1 of 3: sulfate adenylyltransferase (EC 2.7.7.4); adenylyl-sulfate kinase (EC 2.7.1.25). Genes: MET3 (PENSOL_c035G09511, A0A1V6QVW8)
  sulfate + ATP + H(+) = adenosine 5'-phosphosulfate + diphosphate [RHEA:18133]
  adenosine 5'-phosphosulfate + ATP = 3'-phosphoadenylyl sulfate + ADP + H(+) [RHEA:24152]
Step 2 of 3: adenylyl-sulfate kinase (EC 2.7.1.25). Genes: PENSOL_c006G07539 (A0A1V6RE59)
  adenosine 5'-phosphosulfate + ATP = 3'-phosphoadenylyl sulfate + ADP + H(+) [RHEA:24152]
